Glycolysis in Xylophilus ampelinus

Class: Carbohydrate degradation. Proteins placed by automatic annotation (unreviewed entries).

Sub-pathway: D-glyceraldehyde 3-phosphate and glycerone phosphate from D-glucose
Step 2 of 4: glucose-6-phosphate isomerase (EC 5.3.1.9). Genes: pgi (DFQ15_1171, A0A318SFF0)
  alpha-D-glucose 6-phosphate = beta-D-fructose 6-phosphate [RHEA:11816]
Step 4 of 4: fructose-bisphosphate aldolase (EC 4.1.2.13). Genes: DFQ15_12259 (A0A318SDI3)
  beta-D-fructose 1,6-bisphosphate = D-glyceraldehyde 3-phosphate + dihydroxyacetone phosphate [RHEA:14729]

Sub-pathway: D-glyceraldehyde 3-phosphate from glycerone phosphate
Step 1 of 1: triose-phosphate isomerase (EC 5.3.1.1). Genes: tpiA (DFQ15_102125, A0A318SPP1)
  D-glyceraldehyde 3-phosphate = dihydroxyacetone phosphate [RHEA:18585]

Sub-pathway: pyruvate from D-glyceraldehyde 3-phosphate
Step 2 of 5: phosphoglycerate kinase (EC 2.7.2.3). Genes: pgk (DFQ15_10998, A0A318SHC3)
  (2R)-3-phosphoglycerate + ATP = (2R)-3-phospho-glyceroyl phosphate + ADP [RHEA:14801]
Step 3 of 5: phosphoglycerate mutase (2,3-diphosphoglycerate-dependent) (EC 5.4.2.11); phosphoglycerate mutase (2,3-diphosphoglycerate-independent) (EC 5.4.2.12). Genes: gpmA (DFQ15_11862, A0A318SED1)
  (2R)-2-phosphoglycerate = (2R)-3-phosphoglycerate [RHEA:15901]
Step 4 of 5: phosphopyruvate hydratase (EC 4.2.1.11). Genes: eno (DFQ15_102272, A0A318SXC5)
  (2R)-2-phosphoglycerate = phosphoenolpyruvate + H2O [RHEA:10164]
Step 5 of 5: pyruvate kinase (EC 2.7.1.40). Genes: DFQ15_109109 (A0A318SHS2)
  pyruvate + ATP = phosphoenolpyruvate + ADP + H(+) [RHEA:18157]
